EMBL GEMs Phormidium tenue NIES 30: PHAs Metabolism
Organism: Phormidium tenue NIES 30
4 reactions and 1 gene.
The model file names no subsystems; reactions are grouped by the subsystem or pathway that their identifiers have in BiGG, VMH, KEGG or MetaCyc, so a group may be only a fragment of its pathway.

- (R)-3-Hydroxydecanoyl-[acyl-carrier protein] + CoA <=> Acyl carrier protein + (R)-Hydroxydecanoyl-CoA in the cytosol. 3 Hydroxyacyl ACPCoA Transacylase, no gene assigned.
- (R)-3-Hydroxydodecanoyl-[acyl-carrier protein] + CoA <=> Acyl carrier protein + (R)-3-Hydroxydodecanoyl-CoA in the cytosol. 3 Hydroxyacyl ACPCoA Transacylase, no gene assigned.
- 3-Oxododecanoyl-CoA + H+ + NADPH <=> NADP+ + (R)-3-Hydroxydodecanoyl-CoA in the cytosol. R  Hydroxyacyl CoANADP oxidoreductase, encoded by WP_073609177.1.
- 3-Oxodecanoyl-CoA + H+ + NADPH <=> NADP+ + (R)-Hydroxydecanoyl-CoA in the cytosol. 3R  3 Hydroxyacyl CoANADP oxidoreductase (EC 1.1.1.36), encoded by WP_073609177.1.